MapMan bin: Cell wall organisation > cell wall proteins > hydroxyproline-rich glycoprotein activities > extensin activities
Species: Spirodela polyrhiza
Database: MapMan bin assignment (PLAZA 5.0)
Identifier: 21.4.1.3
Parent bin: Cell wall organisation > cell wall proteins > hydroxyproline-rich glycoprotein activities
Child terms with annotated genes: Cell wall organisation > cell wall proteins > hydroxyproline-rich glycoprotein activities > extensin activities > LRR-domain extensin (4); Cell wall organisation > cell wall proteins > hydroxyproline-rich glycoprotein activities > extensin activities > extensin glycosylation (3)

Cell wall organisation > cell wall proteins > hydroxyproline-rich glycoprotein activities > extensin activities > LRR-domain extensin (4):
- Spipo0G0049100
- Spipo21G0013700
- Spipo32G0010000
- Spipo9G0003700

Cell wall organisation > cell wall proteins > hydroxyproline-rich glycoprotein activities > extensin activities > extensin glycosylation (3):
Spipo0G0013300, Spipo13G0039500, Spipo13G0039600
